Clusters of the STRING functional association network
Organism: Candidozyma auris
Each line gives the genes, then the name.

SUS1, B9J08_004386, B9J08_002606, B9J08_002911, B9J08_003648, B9J08_003779, B9J08_004054, B9J08_001788, B9J08_001843, B9J08_000736, B9J08_000599 -> Mixed, incl. Transcription export complex 2, and Calcium
B9J08_004932, B9J08_005192, B9J08_005325, B9J08_005366, B9J08_005370, B9J08_002894, B9J08_002946, B9J08_003588, B9J08_003661, B9J08_003996, B9J08_002988, B9J08_003554, B9J08_003774, B9J08_001972, B9J08_002353, B9J08_001149, B9J08_000486, B9J08_000651, B9J08_000159, B9J08_000268 -> INO80-type complex, and Actin, conserved site
SUS1, B9J08_004386, B9J08_003648, B9J08_003779, B9J08_004054, B9J08_000599 -> Transcription export complex 2, and PCI domain
B9J08_004932, B9J08_005192, B9J08_005325, B9J08_005366, B9J08_002988, B9J08_003554, B9J08_003774, B9J08_001972, B9J08_002353, B9J08_000486, B9J08_000651 -> Ino80 complex, and Actin, conserved site
B9J08_005315, B9J08_005380, B9J08_005473, B9J08_004947, B9J08_004650, B9J08_004805, B9J08_004326, B9J08_002617, B9J08_002896, B9J08_003027, B9J08_003092, B9J08_003123, B9J08_003459, B9J08_003572, B9J08_003679, B9J08_003885, B9J08_003852, B9J08_003693, B9J08_003847, B9J08_002123, B9J08_001916, B9J08_002895, B9J08_002261, B9J08_002263, B9J08_002362, B9J08_002374, B9J08_002459, B9J08_002188, B9J08_001604, B9J08_002262, B9J08_001743, B9J08_001742, B9J08_001926, B9J08_001399, B9J08_000050, B9J08_000963, B9J08_000977, B9J08_000132, B9J08_000252, B9J08_000374, B9J08_000049, B9J08_000427, B9J08_000473 -> Mixed, incl. Nucleotide-diphospho-sugar transferases, and (1->6)-beta-D-glucan metabolic process
B9J08_005473, B9J08_004650, B9J08_004326, B9J08_002617, B9J08_003092, B9J08_003459, B9J08_003572, B9J08_003852, B9J08_003847, B9J08_002123, B9J08_001916, B9J08_002261, B9J08_002362, B9J08_002374, B9J08_002459, B9J08_002188, B9J08_001604, B9J08_001399, B9J08_000963, B9J08_000977, B9J08_000132, B9J08_000374, B9J08_000473 -> Mixed, incl. Mannan polymerase complex, and Alpha-mannosyltransferase
B9J08_005473, B9J08_004326, B9J08_002617, B9J08_003852, B9J08_002123, B9J08_002261, B9J08_002362, B9J08_002459, B9J08_002188, B9J08_001604, B9J08_000374, B9J08_000473 -> Mixed, incl. Lipase Rog1, and ML-like domain
B9J08_002617, B9J08_003852, B9J08_002123, B9J08_002188, B9J08_000473 -> ML-like domain, and Mannan endo-1,6-alpha-mannosidase
B9J08_004932, B9J08_005192, B9J08_005366, B9J08_003554, B9J08_003774 -> Ino80 complex
B9J08_004650, B9J08_003092, B9J08_003459, B9J08_003572, B9J08_003847, B9J08_001916, B9J08_002374, B9J08_000963, B9J08_000977, B9J08_000132 -> Mannan polymerase complex, and Alpha-mannosyltransferase
B9J08_003459, B9J08_003572, B9J08_001916, B9J08_000963, B9J08_000132 -> Mannan polymerase complex
B9J08_005380, B9J08_004947, B9J08_004805, B9J08_002896, B9J08_003027, B9J08_003679, B9J08_003885, B9J08_003693, B9J08_002895, B9J08_002263, B9J08_002262, B9J08_000050, B9J08_000049, B9J08_000427 -> Mixed, incl. (1->6)-beta-D-glucan metabolic process, and Ubiquitin-dependent endocytosis
B9J08_004947, B9J08_003693, B9J08_002263, B9J08_002262, B9J08_000050 -> Beta-glucan synthesis-associated protein Skn1/Kre6/Sbg1, and Yeast cell wall synthesis Kre9/Knh1
B9J08_005380, B9J08_004805, B9J08_002896, B9J08_003679, B9J08_002895 -> Ubiquitin-dependent endocytosis, and Regulation of beta-glucan metabolic process
RPS1, B9J08_005152, B9J08_005253, B9J08_004958, RPS0, B9J08_005336, B9J08_005458, B9J08_004574, B9J08_005382, B9J08_004699, B9J08_004761, B9J08_000604, B9J08_002601, B9J08_004391, B9J08_004146, B9J08_002718, B9J08_003127, B9J08_002961, B9J08_003273, B9J08_003313, B9J08_003023, B9J08_003249, B9J08_001686, B9J08_003677, B9J08_003953, B9J08_003634, B9J08_004067, B9J08_001885, B9J08_001922, B9J08_002719, B9J08_003089, B9J08_003087, B9J08_003248, B9J08_003288, B9J08_003107, B9J08_003393, B9J08_003919, B9J08_002367, B9J08_002277, B9J08_001851, B9J08_001870, B9J08_001081, B9J08_000203, B9J08_000090, B9J08_000091, B9J08_000727, B9J08_000955, B9J08_000554, B9J08_000771, B9J08_000632, B9J08_000711, B9J08_000878, B9J08_000064, B9J08_000142, B9J08_000136, B9J08_000185, B9J08_000254, B9J08_000346 -> GTP hydrolysis and joining of the 60S ribosomal subunit
RPS1, B9J08_004958, RPS0, B9J08_005336, B9J08_005458, B9J08_004574, B9J08_005382, B9J08_004699, B9J08_004761, B9J08_002601, B9J08_004391, B9J08_004146, B9J08_003127, B9J08_002961, B9J08_003273, B9J08_003313, B9J08_003023, B9J08_003249, B9J08_001686, B9J08_003677, B9J08_003953, B9J08_004067, B9J08_002719, B9J08_003087, B9J08_003248, B9J08_003288, B9J08_003107, B9J08_003919, B9J08_002367, B9J08_002277, B9J08_001870, B9J08_001081, B9J08_000203, B9J08_000090, B9J08_000091, B9J08_000727, B9J08_000955, B9J08_000554, B9J08_000771, B9J08_000632, B9J08_000711, B9J08_000878, B9J08_000064, B9J08_000142, B9J08_000185, B9J08_000254, B9J08_000346 -> GTP hydrolysis and joining of the 60S ribosomal subunit
RPS1, B9J08_004958, RPS0, B9J08_005336, B9J08_004574, B9J08_005382, B9J08_004761, B9J08_002601, B9J08_004391, B9J08_004146, B9J08_003127, B9J08_003273, B9J08_003313, B9J08_003023, B9J08_003249, B9J08_001686, B9J08_003677, B9J08_003953, B9J08_004067, B9J08_003248, B9J08_003288, B9J08_003107, B9J08_003919, B9J08_002367, B9J08_002277, B9J08_001870, B9J08_001081, B9J08_000203, B9J08_000090, B9J08_000091, B9J08_000727, B9J08_000955, B9J08_000554, B9J08_000771, B9J08_000632, B9J08_000711, B9J08_000878, B9J08_000064, B9J08_000142, B9J08_000254, B9J08_000346 -> GTP hydrolysis and joining of the 60S ribosomal subunit
RPS1, B9J08_004958, RPS0, B9J08_005336, B9J08_004574, B9J08_005382, B9J08_004761, B9J08_002601, B9J08_004146, B9J08_003127, B9J08_003273, B9J08_003313, B9J08_003023, B9J08_003249, B9J08_001686, B9J08_003677, B9J08_004067, B9J08_003248, B9J08_003919, B9J08_002367, B9J08_002277, B9J08_001870, B9J08_001081, B9J08_000203, B9J08_000090, B9J08_000091, B9J08_000955, B9J08_000554, B9J08_000771, B9J08_000632, B9J08_000711, B9J08_000064, B9J08_000142, B9J08_000346 -> GTP hydrolysis and joining of the 60S ribosomal subunit
B9J08_004958, B9J08_005336, B9J08_004574, B9J08_005382, B9J08_004761, B9J08_003127, B9J08_003273, B9J08_003313, B9J08_003249, B9J08_001686, B9J08_003677, B9J08_004067, B9J08_003248, B9J08_002367, B9J08_002277, B9J08_001870, B9J08_001081, B9J08_000203, B9J08_000091, B9J08_000955, B9J08_000554, B9J08_000771, B9J08_000632, B9J08_000711, B9J08_000064, B9J08_000142, B9J08_000346 -> GTP hydrolysis and joining of the 60S ribosomal subunit
RPS1, RPS0, B9J08_002601, B9J08_004146, B9J08_003023, B9J08_003919, B9J08_000090 -> Mixed, incl. Acetylation, and Ribosomal protein L3
B9J08_004391, B9J08_003953, B9J08_003288, B9J08_003107, B9J08_000727, B9J08_000878, B9J08_000254 -> Mixed, incl. Ribosomal protein L37ae/L37e, and rRNA transport
B9J08_005458, B9J08_004699, B9J08_002961, B9J08_002719, B9J08_003087, B9J08_000185 -> Mixed, incl. Ribosomal protein S8e, and Negative regulation of mRNA processing
B9J08_005152, B9J08_005253, B9J08_000604, B9J08_002718, B9J08_003634, B9J08_001885, B9J08_001922, B9J08_003089, B9J08_003393, B9J08_001851, B9J08_000136 -> Mixed, incl. Ribosomal protein L23/L15e core domain superfamily, and Cytosolic large ribosomal subunit
B9J08_005253, B9J08_000604, B9J08_002718, B9J08_001922, B9J08_003089, B9J08_001851 -> Mixed, incl. Ribosomal protein L23/L15e core domain superfamily, and Ribosomal protein S8
B9J08_005370, B9J08_002894, B9J08_003588, B9J08_003996, B9J08_001149 -> Swr1 complex, and Histone H2A
B9J08_005152, B9J08_003634, B9J08_001885, B9J08_003393, B9J08_000136 -> Cytosolic large ribosomal subunit
B9J08_005362, B9J08_002813, B9J08_003655, B9J08_001871, B9J08_002605, B9J08_002384, B9J08_000107 -> Mixed, incl. Ribosomal protein S8, and Ribosomal protein S10
B9J08_005005, B9J08_005046, B9J08_005099, B9J08_005312, B9J08_005279, B9J08_004835, B9J08_004668, B9J08_004683, B9J08_004238, B9J08_002779, B9J08_002622, B9J08_002786, B9J08_003238, B9J08_003331, B9J08_003384, B9J08_003755, B9J08_003530, B9J08_003935, B9J08_003975, B9J08_004006, B9J08_001822, B9J08_001880, B9J08_003274, B9J08_002809, B9J08_003400, B9J08_003560, B9J08_003605, B9J08_003596, B9J08_002473, B9J08_001974, B9J08_001568, B9J08_001607, B9J08_001708, B9J08_001837, B9J08_001128, B9J08_000638, B9J08_001044, B9J08_000697, B9J08_000565, B9J08_000605, B9J08_000698, B9J08_000728, B9J08_000569, B9J08_001046, B9J08_000713, B9J08_000217, B9J08_000293, B9J08_000038 -> Organellar ribosome
B9J08_005005, B9J08_005099, B9J08_005279, B9J08_004835, B9J08_002786, B9J08_003238, B9J08_003331, B9J08_003755, B9J08_003530, B9J08_004006, B9J08_003274, B9J08_002809, B9J08_003605, B9J08_003596, B9J08_001974, B9J08_001128, B9J08_000697, B9J08_000565, B9J08_000605, B9J08_000698, B9J08_000728, B9J08_001046, B9J08_000217, B9J08_000038 -> Organellar large ribosomal subunit, and rRNA transport
B9J08_005005, B9J08_005279, B9J08_003331, B9J08_003530, B9J08_004006, B9J08_003274, B9J08_003605, B9J08_003596, B9J08_000697, B9J08_000698, B9J08_001046 -> Organellar large ribosomal subunit
B9J08_005005, B9J08_005279, B9J08_003530, B9J08_003274, B9J08_003605, B9J08_001046 -> Mixed, incl. Ribosomal protein L13, and Ribosomal protein S17
B9J08_003331, B9J08_004006, B9J08_003596, B9J08_000697, B9J08_000698 -> Mixed, incl. Ribosomal protein L6, and Ribosomal protein L3
B9J08_005099, B9J08_004835, B9J08_002786, B9J08_003238, B9J08_003755, B9J08_002809, B9J08_001974, B9J08_000565, B9J08_000605, B9J08_000728, B9J08_000217, B9J08_000038 -> Organellar large ribosomal subunit, and rRNA transport
B9J08_004835, B9J08_002786, B9J08_000565, B9J08_000605, B9J08_000728, B9J08_000217, B9J08_000038 -> Mixed, incl. Zinc-binding ribosomal protein, and Ribosomal protein S11 superfamily
B9J08_005046, B9J08_005312, B9J08_004668, B9J08_004683, B9J08_004238, B9J08_002622, B9J08_003384, B9J08_003935, B9J08_003975, B9J08_001822, B9J08_001880, B9J08_003560, B9J08_002473, B9J08_001568, B9J08_001607, B9J08_000638, B9J08_001044, B9J08_000569, B9J08_000713, B9J08_000293 -> Organellar ribosome
B9J08_005312, B9J08_004683, B9J08_004238, B9J08_003935, B9J08_003975, B9J08_001822, B9J08_001880, B9J08_003560, B9J08_002473, B9J08_000638, B9J08_000713 -> Organellar small ribosomal subunit
B9J08_005312, B9J08_003935, B9J08_001880, B9J08_003560, B9J08_002473, B9J08_000638 -> Organellar small ribosomal subunit
B9J08_005361, B9J08_004862, B9J08_004733, B9J08_003022, B9J08_003505, B9J08_003814, B9J08_003949, B9J08_002679, B9J08_002196, B9J08_000294, B9J08_000706, B9J08_000923 -> H4 histone acetyltransferase complex, and H3 histone acetyltransferase complex
B9J08_004668, B9J08_002622, B9J08_003384, B9J08_001044, B9J08_000569 -> Mixed, incl. Ribosomal protein L23, and Ribosomal protein L30p/L7e
B9J08_005361, B9J08_004733, B9J08_002679, B9J08_000294, B9J08_000923 -> H4 histone acetyltransferase complex
